Carbohydrate-active enzymes of one genome, by CAZy family (locus or protein name [GenBank protein]).
Glycoside Hydrolases (GH) in 37 proteins; GlycosylTransferases (GT) in 34 proteins; Carbohydrate Esterases (CE) in 5 proteins; Carbohydrate-Binding Modules (CBM) in 12 proteins

GH1 (1): LDH92_00775 [UBZ01614.1]
GH2 (3): LDH92_02465 [UBZ01922.1]; LDH92_00800 [UBZ01619.1]; LDH92_01370 [UBZ02257.1]
GH3 (1): LDH92_05235 [UBZ00954.1]
GH5 (1): LDH92_06575 (fragment) [UBZ02305.1]
GH5+CBM10 (1): LDH92_07370 [UBZ01329.1]
GH10+CBM9 (1): LDH92_07145 [UBZ01288.1]
GH13 (8): LDH92_07920 [UBZ01424.1]; LDH92_04770 (fragment) [UBZ00870.1]; LDH92_08020 [UBZ01438.1]; LDH92_07885 [UBZ01417.1]; LDH92_04765 (fragment) [UBZ00869.1]; LDH92_07400 [UBZ01335.1]; LDH92_04875 [UBZ00890.1]; LDH92_00690 (GtfA) [UBZ01599.1]
GH25 (1): LDH92_07665 [UBZ01380.1]
GH30 (1): LDH92_07255 [UBZ01308.1]
GH32 (1): LDH92_06315 [UBZ01146.1]
GH36 (3): LDH92_08030 [UBZ01440.1]; LDH92_07750 [UBZ01394.1]; LDH92_08055 [UBZ01442.1]
GH42 (1): LDH92_02500 [UBZ01929.1]
GH43 (1): LDH92_02640 [UBZ01952.1]
GH43+CBM91 (2): LDH92_02665 [UBZ01957.1]; LDH92_02680 [UBZ01960.1]
GH51 (1): LDH92_00280 [UBZ01522.1]
GH77 (2): LDH92_01935 (MalQ) [UBZ01820.1]; LDH92_07890 (MalQ) [UBZ01418.1]
GH94 (1): LDH92_07270 (fragment) [UBZ01311.1]
GH127 (1): LDH92_08000 [UBZ01434.1]
GHnc (1): LDH92_06920 [UBZ01249.1]
GT2 (14): LDH92_07645 [UBZ01376.1]; LDH92_06985 [UBZ01262.1]; LDH92_06975 [UBZ01260.1]; LDH92_07640 [UBZ02317.1]; LDH92_02535 [UBZ01932.1]; LDH92_06960 [UBZ01257.1]; LDH92_06970 [UBZ01259.1]; LDH92_06935 [UBZ01252.1]; LDH92_07690 [UBZ01384.1]; LDH92_06845 [UBZ01236.1]; LDH92_07660 [UBZ01379.1]; LDH92_02545 [UBZ01934.1]; LDH92_07125 [UBZ01284.1]; LDH92_06995 [UBZ02312.1]
GT4 (7): LDH92_07150 (fragment) [UBZ01289.1]; LDH92_04265 [UBZ02275.1]; LDH92_03125 [UBZ02046.1]; LDH92_07135 [UBZ01286.1]; LDH92_05610 [UBZ01018.1]; LDH92_04585 (GlgA) [UBZ00838.1]; LDH92_07130 (fragment) [UBZ01285.1]
GT5 (1): LDH92_00935 [UBZ01641.1]
GT28 (1): LDH92_06100 (MurG) [UBZ01104.1]
GT35 (1): LDH92_00330 [UBZ01532.1]
GT39 (1): LDH92_07790 [UBZ01402.1]
GT51 (2): LDH92_01130 [UBZ01679.1]; LDH92_06860 [UBZ01239.1]
GT111 (1): LDH92_06990 [UBZ01263.1]
GT119 (2): LDH92_06105 [UBZ01105.1]; LDH92_00385 [UBZ01543.1]
GT121 (1): LDH92_07140 [UBZ01287.1]
GT127 (1): LDH92_06980 [UBZ01261.1]
GTnc (2): LDH92_05120 [UBZ00933.1]; LDH92_07000 [UBZ01264.1]
CE2 (1): LDH92_00770 [UBZ01613.1]
CE4 (2): LDH92_00895 [UBZ01634.1]; LDH92_00635 [UBZ01588.1]
CE20 (1): LDH92_02670 [UBZ01958.1]
CEnc (1): LDH92_02420 [UBZ01913.1]
CBM23 (2): LDH92_00060 (fragment) [UBZ01484.1]; LDH92_00065 [UBZ01485.1]
CBM48+GH13 (5): LDH92_07865 [UBZ01414.1]; LDH92_04760 (fragment) [UBZ02282.1]; LDH92_05085 (GlgB) [UBZ00927.1]; LDH92_01950 (GlgX) [UBZ01823.1]; LDH92_04995 (GlgX) [UBZ02285.1]
CBM50 (1): LDH92_06165 [UBZ01117.1]

Name of this entry: Bifidobacterium animalis subsp. lactis 19-D-1.